Carbohydrate-active enzymes of one genome, by CAZy family (locus or protein name [GenBank protein]).
Glycoside Hydrolases (GH) in 14 proteins; GlycosylTransferases (GT) in 38 proteins; Carbohydrate Esterases (CE) in 3 proteins; Carbohydrate-Binding Modules (CBM) in 7 proteins

GH2
  ACQP5A_05520 [XTL72237.1]
GH3
  ACQP5A_06095 (NagZ) [XTL72343.1]
GH19
  ACQP5A_01845 [XTL74252.1]
GH20
  ACQP5A_05990 [XTL72324.1]
GH23
  ACQP5A_08995 (MltC) [XTL72861.1]
  ACQP5A_03670 [XTL73935.1]
  ACQP5A_07425 (MltF) [XTL72584.1]
GH32
  ACQP5A_11030 [XTL73230.1]
GH77
  ACQP5A_06715 (MalQ) [XTL72457.1]
GH102
  ACQP5A_04390 (MltA) [XTL74070.1]
GH103
  ACQP5A_03445 [XTL73892.1]
GT2
  ACQP5A_05665 [XTL72262.1]
  ACQP5A_05660 [XTL72261.1]
  ACQP5A_07990 [XTL72684.1]
  ACQP5A_02510 [XTL73715.1]
  ACQP5A_09840 [XTL73019.1]
  ACQP5A_08645 [XTL72796.1]
  ACQP5A_10490 (PgaC) [XTL73130.1]
GT4
  ACQP5A_09570 [XTL72969.1]
  ACQP5A_07985 [XTL72683.1]
GT5
  ACQP5A_02150 (GlgA) [XTL73646.1]
GT9
  ACQP5A_07685 (RfaC) [XTL72627.1]
  ACQP5A_07690 (WaaF) [XTL72628.1]
  ACQP5A_00960 [XTL73425.1]
  ACQP5A_02520 [XTL73717.1]
  ACQP5A_05445 [XTL72223.1]
GT19
  ACQP5A_00035 (LpxB) [XTL73248.1]
GT25
  ACQP5A_05675 [XTL72264.1]
  ACQP5A_05450 [XTL72224.1]
GT26
  ACQP5A_10025 (WecG) [XTL73049.1]
GT28
  ACQP5A_00090 (MurG) [XTL73259.1]
GT30
  ACQP5A_06195 (WaaA) [XTL74273.1]
GT32
  ACQP5A_10185 [XTL73073.1]
GT35
  ACQP5A_06675 (GlgP) [XTL72449.1]
  ACQP5A_02155 [XTL73647.1]
GT41
  ACQP5A_09565 [XTL72968.1]
GT51
  ACQP5A_08565 (MrcB) [XTL72782.1]
  ACQP5A_01005 [XTL73434.1]
  ACQP5A_02815 (MtgA) [XTL74257.1]
GT56
  ACQP5A_10015 [XTL73047.1]
GT107+GT107
  ACQP5A_09250 [XTL72909.1]
GT111
  ACQP5A_07980 [XTL72682.1]
GT113
  ACQP5A_07995 [XTL72685.1]
GT119
  ACQP5A_00085 (FtsW) [XTL73258.1]
  ACQP5A_09750 (RodA) [XTL73001.1]
GT120
  ACQP5A_10020 (WzyE) [XTL73048.1]
GT121
  ACQP5A_06190 [XTL72361.1]
GT129
  ACQP5A_05670 [XTL72263.1]
GT131
  ACQP5A_08000 (fragment) [XTL72686.1]
CE4+GH153
  ACQP5A_10485 (PgaB) [XTL73129.1]
CE9
  ACQP5A_08905 (NagA) [XTL72848.1]
CE11
  ACQP5A_00120 (LpxC) [XTL73265.1]
CBM13
  ACQP5A_10610 [XTL73153.1]
CBM48+GH13
  ACQP5A_02135 (GlgB) [XTL73643.1]
  ACQP5A_02140 (GlgX) [XTL73644.1]
CBM50
  ACQP5A_06215 [XTL72365.1]
  ACQP5A_08205 (LysM) [XTL72724.1]
  ACQP5A_10530 (NlpD) [XTL73138.1]
  ACQP5A_10520 [XTL73136.1]

Together, these records describe Actinobacillus pleuropneumoniae 16-058.